glutaryl-CoA degradation

Organism: Drosophila melanogaster
Source: FlyCyc (gene list; steps from MetaCyc) (computationally predicted pathway/genome database)

Identifier: PWY-5177
Pathway class: Carboxylic Acid Degradation
Part of: toluene degradation VI (anaerobic); crotonate fermentation (to acetate and cyclohexane carboxylate); benzoate fermentation (to acetate and cyclohexane carboxylate)
Expected taxonomic range: Metazoa; Fungi; Bacteria
References: PMID 8436125, 11705404

Summary (from the reference record of this pathway):
Glutaryl-CoA is a common intermediate in the degradation of many different compounds, such as benzoate and benzoyl-CoA, L-lysine, L-tryptophan and many more. In this pathway glutaryl-CoA is degraded by β-oxidation to 2 molecules of acetyl-CoA and one molecule of CO2.

This pathway can operate under both anaerobic [PMID 8436125] and aerobic conditions [PMID 11705404], although the enzymes catalyzing it may be specialized for either aerobic or anaerobic operation.

Steps:
1. glutaryl-CoA + an oxidized electron-transfer flavoprotein + H+ <=> (E)-glutaconyl-CoA + a reduced electron-transfer flavoprotein (GLUTARYL-COA-DEHYDROG-RXN)
2. (E)-glutaconyl-CoA + H+ => CO2 + crotonyl-CoA (EC 4.1.1.70; GLUTACONYL-COA-DECARBOXYLASE-RXN)
3. H2O + crotonyl-CoA <=> (S)-3-hydroxybutanoyl-CoA (EC 4.2.1.150; RXN-11667)
4. (S)-3-hydroxybutanoyl-CoA + NAD+ <=> acetoacetyl-CoA + NADH + H+ (EC 1.1.1.35; RXN-11662)
5. acetoacetyl-CoA + coenzyme A <=> 2 acetyl-CoA (EC 2.3.1.16, 2.3.1.9; ACETYL-COA-ACETYLTRANSFER-RXN)
